3',5'-cyclic AMP degradation in Bos mutus

Class: Purine metabolism. Proteins placed by automatic annotation (unreviewed entries).

Sub-pathway: AMP from 3',5'-cyclic AMP
Step 1 of 1: 3',5'-cyclic-AMP phosphodiesterase (EC 3.1.4.53). Genes: E5288_WYG012892 (A0A6B0QTM8), E5288_WYG002406 (A0A6B0R1I3), E5288_WYG004485 (A0A6B0RNT3), E5288_WYG021095 (A0A6B0RTN6), E5288_WYG017265 (A0A6B0S732)
  3',5'-cyclic AMP + H2O = AMP + H(+) [RHEA:25277]

Not placed at a step:
Other members. Genes: E5288_WYG022592 (A0A6B0QZ59)
